Organism: Domibacillus antri. Proteins placed by automatic annotation (unreviewed entries).

Sub-pathway: chorismate from D-erythrose 4-phosphate and phosphoenolpyruvate
Step 2 of 7: 3-dehydroquinate synthase (EC 4.2.3.4). Genes: aroB (BTO30_04525, A0A1Q8Q7B5)
  7-phospho-2-dehydro-3-deoxy-D-arabino-heptonate = 3-dehydroquinate + phosphate [RHEA:21968]
Step 3 of 7: 3-dehydroquinate dehydratase (EC 4.2.1.10). Genes: aroQ (BTO30_05040, A0A1Q8Q7L4)
  3-dehydroquinate = 3-dehydroshikimate + H2O [RHEA:21096]
Step 4 of 7: shikimate dehydrogenase (NADP(+)) (EC 1.1.1.25). Genes: aroE (BTO30_05545, A0A1Q8Q814)
  shikimate + NADP(+) = 3-dehydroshikimate + NADPH + H(+) [RHEA:17737]
Step 5 of 7: shikimate kinase (EC 2.7.1.71). Genes: aroK (BTO30_06655, A0A1Q8Q6U6)
  shikimate + ATP = 3-phosphoshikimate + ADP + H(+) [RHEA:13121]
Step 6 of 7: 3-phosphoshikimate 1-carboxyvinyltransferase (EC 2.5.1.19). Genes: aroA (BTO30_04505, A0A1Q8Q7B4)
  3-phosphoshikimate + phosphoenolpyruvate = 5-O-(1-carboxyvinyl)-3-phosphoshikimate + phosphate [RHEA:21256]
Step 7 of 7: chorismate synthase (EC 4.2.3.5). Genes: aroC (BTO30_04530, A0A1Q8Q7D0)
  5-O-(1-carboxyvinyl)-3-phosphoshikimate = chorismate + phosphate [RHEA:21020]

Pathway: chorismate biosynthesis (metabolic intermediate biosynthesis) in Domibacillus antri.
